Complex: Predicted complex ANXA3-GNG8
Organism: Homo sapiens
Complex Portal accession: CPX-11350

Components:
- ANXA3 (Annexin A3, UniProt P12429)
- GNG8 (Guanine nucleotide-binding protein G(I)/G(S)/G(O) subunit gamma-8, UniProt Q9UK08)

hu.MAP: huMAP3_04465.1
Evidence: machine learning method evidence used in automatic assertion (ECO:0008004)